Organism: Glycine max
Source: MapMan bin assignment (MapMan store resource 533)

NAC heterodimer (12):
glyma.11g114000, LOC100499834, LOC100499943, LOC100500056, LOC100500153, LOC100500678, LOC100527254, LOC100779560, LOC100780632, LOC100791446, LOC100791967, LOC100807402

Subgroup 2 (2):
- LOC100788305 (DNAJ protein JJJ1 homolog)
- LOC100795949 (DNAJ protein JJJ1 homolog)

Subgroup 3 (2):
LOC100806665, LOC100814414

MapMan bin: Protein homeostasis > protein quality control > ribosome-associated chaperone activities
Identifier: 19.1.2
Parent bin: Protein homeostasis > protein quality control
Child terms with annotated genes: Protein homeostasis > protein quality control > ribosome-associated chaperone activities > NAC chaperone heterodimer (12); Protein homeostasis > protein quality control > ribosome-associated chaperone activities > co-chaperone (Jjj1) (2); Protein homeostasis > protein quality control > ribosome-associated chaperone activities > co-chaperone (ZRF) (2)
